Purine nucleoside salvage in Streptomyces roseirectus

Class: Purine metabolism. Proteins placed by automatic annotation (unreviewed entries).

Member: purine-nucleoside phosphorylase (EC 2.4.2.1). Genes: IAG44_23835 (A0A7H0IH78)
  a purine D-ribonucleoside + phosphate = a purine nucleobase + alpha-D-ribose 1-phosphate [RHEA:19805]
Member: purine-nucleoside phosphorylase (EC 2.4.2.1). Genes: IAG44_14740 (A0A7H0ICQ3)
  a purine 2'-deoxy-D-ribonucleoside + phosphate = a purine nucleobase + 2-deoxy-alpha-D-ribose 1-phosphate [RHEA:36431]
